Organism: Segatella copri. Proteins placed by automatic annotation (unreviewed entries).

Sub-pathway: isocitrate from oxaloacetate
Step 1 of 2: citrate synthase (unknown stereospecificity) (EC 2.3.3.16); citrate (Si)-synthase (EC 2.3.3.1). Genes: F7D20_05985 (A0A6A7WAL6)
  oxaloacetate + acetyl-CoA + H2O = citrate + CoA + H(+) [RHEA:16845]
Step 2 of 2: aconitate hydratase (EC 4.2.1.3). Genes: F7D20_05990 (A0A6A7WAT4)
  citrate = D-threo-isocitrate [RHEA:10336]

Pathway: tricarboxylic acid cycle (carbohydrate metabolism) in Segatella copri.
